L-cysteine biosynthesis in Halogeometricum limi

Class: Amino-acid biosynthesis. Proteins placed by automatic annotation (unreviewed entries).

Other members. Genes: SAMN04488124_3200 (A0A1I6IFN8)
